# IgSF CAM signaling - Oxyura jamaicensis (ruddy duck)
KEGG pathway oja04517
Organism: Oxyura jamaicensis (ruddy duck) (Eukaryotes > Animals > Birds > Anseriformes)
The steps and any description are KEGG's general ones. This genome's genes are matched to them by orthology.
Only part of this genome's gene assignments is listed here.

## Interactions and regulation (reference wiring, genes placed by orthology)
* Key: -> activation, -| inhibition, => induced expression, =| repressed expression, --- binding, -+- dissociation, ..> indirect effect, -/- lost interaction, ... state change.
* NRCAM --- NRCAM
* NRCAM -> PLXNA4/PLXNA1/PLXNA2; ANK3; EZR; KCNQ2
* ANK3 --- SPTBN1/SPTBN5/SPTAN1
* EZR --- ACTG1/ACTB/118171893 [ACTB_G1]
* NFASC --- NRCAM
* CNTN1 --- NRCAM
* GLDN --- NRCAM
* NTN1 --- DCC
* DCC -> PTK2; PLCG1/PLCG2/118163300 [PLCG1]
* PTK2 -> FYN/SRC
* FYN/SRC -> RHOA
* PLCG1/PLCG2/118163300 [PLCG1] -> D-myo-Inositol 1,4,5-trisphosphate
* NTN1 --- the complex of UNC5C group (UNC5C, UNC5B, UNC5A, UNC5D) + DCC
* the complex of UNC5C group + DCC -> PTPN11/118177041 [PTPN11]
* SRC -> the complex of UNC5C group + DCC (phosphorylation)
* PTK2 -> the complex of UNC5C group + DCC (phosphorylation)
* JAM2/JAM3 --- JAM2
* JAM2 -> the complex of PARD3 + PARD6A/PARD6G/PARD6B + PRKCI; TJP2
* ITGA4/ITGB1 --- JAM2
* JAM2/JAM3 --- JAM3
* JAM3 -> the complex of PARD3 + PARD6A/PARD6G/PARD6B + PRKCI; TJP2
* CXADR --- JAM3
* ITGB2 --- JAM3
* AFDN -> RAP1B
* RAPGEF6/RAPGEF2 -> RAP1B
* GLDN --- NFASC
* NFASC -> ANK3; EZR; SCN8A
* SLIT1/SLIT2 --- ROBO1
* ROBO1 -> ABL1
* ABL1 -| CTNNB1 (phosphorylation)
* ITGB3 --- JAM3
* IGSF5 --- IGSF5
* IGSF5 -> MAGI1
* JAM3 --- CXADR
* CXADR -> MPDZ; MAGI1; RAPGEF6
* MAGI1 -> RAP1B
* RAPGEF6 -> RAP1B
* CXADR --- CXADR
* NRCAM --- NFASC
* the complex of CNTNAP1 + CNTN1 --- NFASC
* GSK3B -| CTNNB1 (phosphorylation)
* the complex of WASL + PAK6/PAK2/PAK3 -> ACTG1/ACTB/118171893 [ACTB_G1]
* ESAM --- ESAM
* ESAM -> MAGI1
* CLMP --- CLMP
* CNTN1 --- CNTN1
* CNTN1 -> FYN
* NFASC --- CNTN1
* NRCAM --- CNTN1
* PTPRZ1 --- CNTN1
* CNTNAP1 -> CNTN1
* SLIT2 --- ROBO1
* ROBO1 -> UNC5C group; CDC42; PXN
* UNC5C group -| KDR
* PXN -| ARF6
* ARF6 -> RAC1
* CDC42 -> BAIAP2
* BAIAP2 -> ACTG1/ACTB/118171893 [ACTB_G1] (indirect effect)
* PTPRF --- PTPRF
* PTPRF -> PPFIA1/PPFIA2/PPFIA4; the complex of CASKIN1/CASKIN2 + CASK; TRIO
* PPFIA1/PPFIA2/PPFIA4 -> ERC1; GRIP1/GRIP2
* TRIO -> RHOA; RAC1
* LRRC4C --- PTPRF
* CD2AP -> NPHS2 (indirect effect)
* NPHS2 -> TRPC6; ACTG1/ACTB/118171893 [ACTB_G1]
* MAGI1 -> ACTG1/ACTB/118171893 [ACTB_G1]
* WASL -> ARPC5 group (ARPC5, ARPC5L, ARPC4, ARPC1A, ARPC1B, ACTR3B, ACTR3, ACTR2, ARPC2) (indirect effect)
* ARPC5 group -> ACTG1/ACTB/118171893 [ACTB_G1]
* CTNNB1 --- 118157800 [CDH1]
* RHOA/RAC1 -> PTK2; PXN; MYLK4/MYLK/MYLK3 (indirect effect)
* RHOA/RAC1 -> MSN/RDX/EZR; ACTN1
* ACTN1 --- ACTG1/ACTB/118171893 [ACTB_G1]
* MSN/RDX/EZR --- ACTG1/ACTB/118171893 [ACTB_G1]
* PRKCA/PRKCB -> MAPK11 group (MAPK11, MAPK12, MAPK13, MAPK14); MAPK10/MAPK8/MAPK9; MAPK1 (indirect effect)
* NECTIN3/NECTIN1/NECTIN4 --- NECTIN1
* NECTIN1 -> AFDN
* AFDN -> SSX2IP; ACTN1; SORBS1; VCL; CDC42
* SSX2IP -> ACTG1/ACTB/118171893 [ACTB_G1]
* ACTN1 -> ACTG1/ACTB/118171893 [ACTB_G1]
* CDC42 -> IQGAP1 (indirect effect)
* RAP1B -> IQGAP1 (indirect effect)
* SORBS1 -> ACTG1/ACTB/118171893 [ACTB_G1]
* VCL -> ACTG1/ACTB/118171893 [ACTB_G1]
* SH2D1A -> FYN
* FYN -> PRKCQ; INPP5D (phosphorylation)
* INPP5D -> DOK2 (indirect effect)
* DOK2 -> RASA1 (indirect effect)
* NECTIN3/NECTIN1/NECTIN4 --- NECTIN3
* NECTIN3 -> AFDN
* NECTIN1/NECTIN4 --- NECTIN4
* NECTIN4 -> AFDN
* CADM3/NECTIN1 --- CADM3
* CADM3 -> CASK; MPP3/PALS2
* MPP3/PALS2 -> ACTG1/ACTB/118171893 [ACTB_G1] (indirect effect)
* CASK -> ACTG1/ACTB/118171893 [ACTB_G1] (indirect effect)
* FYN -> PLCG1/PLCG2/118163300 [PLCG1] (phosphorylation)
* PLCG1/PLCG2/118163300 [PLCG1] -> Calcium cation (indirect effect)
* PLCG1/PLCG2/118163300 [PLCG1] -> MAPK1 (indirect effect)
* GRB2 -> PIK3R1 group (PIK3R1, PIK3R2, PIK3CA, PIK3CB, PIK3CD, 118170375 [PIK3R1_2_3]) (indirect effect)
* GRB2 -> INPP5D
* INPP5D -| MAP2K1/MAP2K2; PIK3R1 group; TRAF6 (indirect effect)
* VAV3/VAV2 -> PLCG1/PLCG2/118163300 [PLCG1] (indirect effect)
* CD86 --- CD28
* CD28 -> PIK3R1 group; GRB2
* PIK3R1 group -> PDPK1 (indirect effect)

## Genes
* MYLK4 (118161213): myosin-light-chain kinase [K00907; EC 2.7.11.18]
* MYLK (118169526): myosin-light-chain kinase [K00907; EC 2.7.11.18]
* MYLK3 (118172895): myosin-light-chain kinase [K00907; EC 2.7.11.18]
* PIK3CA (118171193): phosphatidylinositol-4,5-bisphosphate 3-kinase catalytic subunit alpha/beta/delta [K00922; EC 2.7.1.153]
* PIK3CB (118171404): phosphatidylinositol-4,5-bisphosphate 3-kinase catalytic subunit alpha/beta/delta [K00922; EC 2.7.1.153]
* PIK3CD (118177018): phosphatidylinositol-4,5-bisphosphate 3-kinase catalytic subunit alpha/beta/delta [K00922; EC 2.7.1.153]
* 118163300: phosphatidylinositol phospholipase C, gamma-1 [K01116; EC 3.1.4.11]
* PLCG1 (118176485): phosphatidylinositol phospholipase C, gamma-1 [K01116; EC 3.1.4.11]
* CTNNB1 (118161288): catenin beta 1 [K02105]
* PIK3R1 (118155673): phosphoinositide-3-kinase regulatory subunit alpha/beta/delta [K02649]
* 118170375: phosphoinositide-3-kinase regulatory subunit alpha/beta/delta [K02649]
* PIK3R2 (118179019): phosphoinositide-3-kinase regulatory subunit alpha/beta/delta [K02649]
* PRKCA (118175962): classical protein kinase C alpha type [K02677; EC 2.7.11.13]
* GSK3B (118160225): glycogen synthase kinase 3 beta [K03083; EC 2.7.11.26]
* INPP5D (118171748): phosphatidylinositol-3,4,5-trisphosphate 5-phosphatase 1 [K03084; EC 3.1.3.86]
* TRAF6 (118167518): TNF receptor-associated factor 6 [K03175; EC 2.3.2.27]
* FGA (118167191): fibrinogen alpha chain [K03903]
* FGB (118167192): fibrinogen beta chain [K03904]
* FGG (118167195): fibrinogen gamma chain [K03905]
* PARD3 (118162752): partitioning defective protein 3 [K04237]
* RASA1 (118156024): Ras GTPase-activating protein 1 [K04352]
* FGFR1 (118177501): fibroblast growth factor receptor 1 [K04362; EC 2.7.10.1]
* GRB2 (118175756): growth factor receptor-bound protein 2 [K04364]
* MAP2K1 (118172413): mitogen-activated protein kinase kinase 1 [K04368; EC 2.7.12.2]
* MAP2K2 (118155422): mitogen-activated protein kinase kinase 2 [K04369; EC 2.7.12.2]
* MAPK1 (118174807): mitogen-activated protein kinase 1/3 [K04371; EC 2.7.11.24]
* RAC1 (118174387): Ras-related C3 botulinum toxin substrate 1 [K04392]
* CDC42 (118177115): cell division control protein 42 [K04393]
* PAK2 (118171292): p21-activated kinase 2 [K04410; EC 2.7.11.1]
* MAPK10 (118166315): mitogen-activated protein kinase 8/9/10 (c-Jun N-terminal kinase) [K04440; EC 2.7.11.24]
* MAPK8 (118169201): mitogen-activated protein kinase 8/9/10 (c-Jun N-terminal kinase) [K04440; EC 2.7.11.24]
* MAPK9 (118173608): mitogen-activated protein kinase 8/9/10 (c-Jun N-terminal kinase) [K04440; EC 2.7.11.24]
* MAPK11 (118155789): p38 MAP kinase [K04441; EC 2.7.11.24]
* MAPK12 (118155798): p38 MAP kinase [K04441; EC 2.7.11.24]
* MAPK13 (118178644): p38 MAP kinase [K04441; EC 2.7.11.24]
* MAPK14 (118178645): p38 MAP kinase [K04441; EC 2.7.11.24]
* RHOA (118173077): Ras homolog gene family, member A [K04513]
* IL1RAP (118171428): interleukin 1 receptor accessory protein [K04723]
* SCN8A (118155569): voltage-gated sodium channel type VIII alpha [K04840]
* 118157631: potassium voltage-gated channel Shaker-related subfamily A member 1 [K04874]
* 118178563: potassium voltage-gated channel Shaker-related subfamily A member 2 [K04875]
* KCNA4 (118168394): potassium voltage-gated channel Shaker-related subfamily A member 4 [K04877]
* 118157772: potassium voltage-gated channel Shaker-related subfamily A member 6 [K04879]
* KCNQ2 (118176611): potassium voltage-gated channel KQT-like subfamily member 2 [K04927]
* TRPC6 (118168074): transient receptor potential cation channel subfamily C member 6 [K04969]
* KDR (118166715): kinase insert domain protein receptor [K05098; EC 2.7.10.1]
* NTRK3 (118172391): neurotrophic tyrosine kinase, receptor type 3 [K05101; EC 2.7.10.1]
* CD86 (118160949): CD86 antigen [K05413]
* BAIAP2 (118175878): BAI1-associated protein 2 [K05627]
* MAGI1 (118173536): atrophin-1 interacting protein 3 (BAI1-associated protein 1) [K05631]
* 118157800: cadherin 1, type 1, E-cadherin [K05689]
* ACTG1 (118158080): actin beta/gamma 1 [K05692]
* 118171893: actin beta/gamma 1 [K05692]
* ACTB (118174237): actin beta/gamma 1 [K05692]
* PTPRF (118171011): receptor-type tyrosine-protein phosphatase F [K05695; EC 3.1.3.48]
* ACTN1 (118167851): actinin alpha 1/4 [K05699]
* VCL (118168932): vinculin [K05700]
* AFDN (118163556): afadin [K05702]
* FYN (118163538): tyrosine-protein kinase Fyn [K05703; EC 2.7.10.2]
* SRC (118176516): tyrosine-protein kinase Src [K05704; EC 2.7.10.2]
* ITGB1 (118161525): integrin beta 1 [K05719]
* PTK2 (118162302): focal adhesion kinase 1 [K05725; EC 2.7.10.2]
* CSK (118172284): C-terminal Src kinase [K05728; EC 2.7.10.4]
* VAV3 (118170679): guanine nucleotide exchange factor VAV [K05730]
* VAV2 (118175535): guanine nucleotide exchange factor VAV [K05730]
* PAK3 (118165573): p21-activated kinase 3 [K05733; EC 2.7.11.1]
* PAK6 (118167848): p21-activated kinase 6 [K05735; EC 2.7.11.1]
* ARPC5 (118170529): actin related protein 2/3 complex, subunit 5 [K05754]
* ARPC5L (118175332): actin related protein 2/3 complex, subunit 5 [K05754]
* ARPC4 (118157846): actin related protein 2/3 complex, subunit 4 [K05755]
* ARPC1A (118174313): actin related protein 2/3 complex, subunit 1A/1B [K05757]
* ARPC1B (118174484): actin related protein 2/3 complex, subunit 1A/1B [K05757]
* ARPC2 (118169575): actin related protein 2/3 complex, subunit 2 [K05758]
* PXN (118174917): paxillin [K05760]
* RDX (118167510): radixin [K05762]
* MSN (118167199): moesin [K05763]
* LYN (118162418): tyrosine-protein kinase Lyn [K05854; EC 2.7.10.2]
* PLCG2 (118172757): phosphatidylinositol phospholipase C, gamma-2 [K05859; EC 3.1.4.11]
* PRKCI (118171243): atypical protein kinase C iota type [K06069; EC 2.7.11.13]
* NECTIN1 (118177959): poliovirus receptor-related protein 1 [K06081]
* SSX2IP (118170970): synovial sarcoma, X breakpoint 2 interacting protein [K06085]
* SORBS1 (118169322): sorbin and SH3 domain containing protein 1 [K06086]
* PARD6A (118157774): partitioning defective protein 6 [K06093]
* PARD6G (118162064): partitioning defective protein 6 [K06093]
* PARD6B (118176711): partitioning defective protein 6 [K06093]
* MPDZ (118155889): multiple PDZ domain protein [K06095]
* TJP2 (118155970): tight junction protein 2 [K06098]
* CASK (118160900): calcium/calmodulin-dependent serine protein kinase [K06103; EC 2.7.11.1]
* SPTAN1 (118175494): spectrin alpha, non-erythrocytic (fodrin) [K06114]
* SPTBN1 (118163820): spectrin beta, non-erythrocytic 1/4/5 [K06115]
* SPTBN5 (118167598): spectrin beta, non-erythrocytic 1/4/5 [K06115]
* PDPK1 (118174146): 3-phosphoinositide dependent protein kinase-1 [K06276; EC 2.7.11.1]
* CD2 (118160502): T-cell surface glycoprotein CD2 [K06449]
* ITGB2 (118170211): integrin beta 2 [K06464]
* CD28 (118170264): CD28 antigen [K06470]
* ITGA4 (118169809): integrin alpha 4 [K06483]
* NCAM2 (118160610): neural cell adhesion molecule [K06491]
* NCAM1 (118177989): neural cell adhesion molecule [K06491]
* ITGB3 (118178954): integrin beta 3 [K06493]
* 118155473: C-type lectin domain family 4 member L/M [K06563]
* NECTIN3 (118160428): poliovirus receptor-related protein 3 [K06592]
* NECTIN4 (118178146): poliovirus receptor-related 4 [K06593]
* ABL1 (118175315): abelson tyrosine-protein kinase 1 [K06619; EC 2.7.10.2]
* JAM2 (118160659): junctional adhesion molecule 2 [K06735]
* ROBO1 (118170654): roundabout, axon guidance receptor 1 [K06753]
* NRCAM (118166620): neuronal cell adhesion molecule [K06756]
* NFASC (118178417): neurofascin [K06757]
* CNTN1 (118166904): contactin 1 [K06759]
* DCC (118156398): deleted in colorectal carcinoma [K06765]
* CADM3 (118178136): cell adhesion molecule 3 [K06780]
* JAM3 (118177927): junctional adhesion molecule 3 [K06785]
* IGSF5 (118160815): junctional adhesion molecule 4 [K06786]
* ESAM (118177933): endothelial cell adhesion molecule [K06787]
* CXADR (118160599): coxsackievirus and adenovirus receptor [K06788]
* CLMP (118177920): adipocyte-specific adhesion molecule [K06789]
* PLXNA4 (118160876): plexin A [K06820]
* PLXNA1 (118173140): plexin A [K06820]
* PLXNA2 (118178355): plexin A [K06820]
* SLIT1 (118169099): slit 1 [K06838]
* SLIT2 (118165629): slit 2 [K06839]
* NTN1 (118175866): netrin 1 [K06843]
* FOXO1 (118165658): forkhead box protein O1 [K07201]
* PTPN11 (118174852): tyrosine-protein phosphatase non-receptor type 11 [K07293; EC 3.1.3.48]
* 118177041: tyrosine-protein phosphatase non-receptor type 11 [K07293; EC 3.1.3.48]
* 118157612: tubulin alpha-5 chain [K07374]
* 118178143: tubulin alpha-2 chain [K07374]
* 118157028: tubulin beta [K07375]
* TUBB (118158743): tubulin beta [K07375]
* TUBB6 (118162284): tubulin beta [K07375]
* TUBB3 (118172722): tubulin beta [K07375]
* TUBB4B (118175372): tubulin beta [K07375]
* TUBB1 (118176620): tubulin beta [K07375]
* NLGN4X (118155837): neuroligin [K07378]
* NLGN3 (118166156): neuroligin [K07378]
* NLGN1 (118171693): neuroligin [K07378]
* CNTNAP1 (118178834): contactin associated protein 1 [K07379]
* UNC5C (118165941): netrin receptor unc-5 [K07521]
* UNC5B (118168871): netrin receptor unc-5 [K07521]
* UNC5A (118173975): netrin receptor unc-5 [K07521]
* UNC5D (118177441): netrin receptor unc-5 [K07521]
* LRRC4C (118167306): netrin-G1 ligand [K07523]
* RAP1B (118171070): Ras-related protein Rap-1B [K07836]
* ARF6 (118168025): ADP-ribosylation factor 6 [K07941]
* SH2D1A (118167164): SH2 domain-containing protein 1A [K07990]
* EZR (118164386): ezrin [K08007]
* RAPGEF2 (118165510): Rap guanine nucleotide exchange factor 2 [K08018]
* RAPGEF6 (118173827): Rap guanine nucleotide exchange factor 6 [K08020]
* PTPRZ1 (118178784): receptor-type tyrosine-protein phosphatase zeta [K08114; EC 3.1.3.48]
* TRIO (118162373): triple functional domain protein [K08810; EC 2.7.11.1]
* ANK3 (118168786): ankyrin-3 [K09259]
* MYH11 (118174080): myosin heavy chain 9/10/11/14 [K10352]
* MYH9 (118174636): myosin heavy chain 9/10/11/14 [K10352]
* MYH10 (118175925): myosin heavy chain 9/10/11/14 [K10352]
* DYNLL2 (118176287): dynein light chain 2, cytoplasmic [K10418]
* MYL9 (118176989): myosin regulatory light chain 9 [K12755]
* 118162289: myosin regulatory light chain 12 [K12757]
* CD2AP (118163870): CD2-associated protein [K13738]
* ERC1 (118177703): ELKS/RAB6-interacting/CAST family member 1 [K16072]
* GLDN (118171976): gliomedin [K16364]
* IQGAP1 (118172111): Ras GTPase-activating-like protein IQGAP1 [K16848]
* ACTR2 (118163970): actin-related protein 2 [K17260]
* PRKCQ (118177022): novel protein kinase C theta type [K18052; EC 2.7.11.13]
* NPHS2 (118171008): podocin [K18268]
* ACTR3B (118162300): actin-related protein 3 [K18584]
* ACTR3 (118169985): actin-related protein 3 [K18584]
* PMP22 (118175947): peripheral myelin protein 22 [K19289]
* PRKCB (118174186): classical protein kinase C beta type [K19662; EC 2.7.11.13]
* MTSS2 (118159962): metastasis suppressor protein 1 [K20128]
* MTSS1 (118162009): metastasis suppressor protein 1 [K20128]
* DOK2 (118177418): docking protein 2 [K20234]
* GRIP1 (118170663): glutamate receptor-interacting protein [K20251]
* GRIP2 (118173310): glutamate receptor-interacting protein [K20251]
* CASKIN1 (118174610): CASK-interacting protein [K21952]
* CASKIN2 (118175654): CASK-interacting protein [K21952]
* WASL (118169880): neural Wiskott-Aldrich syndrome protein [K23612]
* MPP3 (118178776): MAGUK p55 subfamily member 3 [K24049]
* 118162614: myelin P2 protein [K24977]
* SLITRK1 (118163221): SLIT and NTRK-like protein 1 [K25832]
* SLITRK2 (118166320): SLIT and NTRK-like protein 2 [K25833]
* SLITRK3 (118171577): SLIT and NTRK-like protein 3 [K25834]
* SLITRK6 (118163183): SLIT and NTRK-like protein 6 [K25837]
* PPFIA1 (118168505): liprin-alpha [K26226]
* PPFIA2 (118173675): liprin-alpha [K26226]
* PPFIA4 (118178551): liprin-alpha [K26226]
* PALS2 (118161182): MAGUK p55 subfamily member 6 [K28619]
